Glycolysis in Qipengyuania gaetbuli

Class: Carbohydrate degradation. Proteins placed by automatic annotation (unreviewed entries).

Sub-pathway: D-glyceraldehyde 3-phosphate and glycerone phosphate from D-glucose
Step 2 of 4: glucose-6-phosphate isomerase (EC 5.3.1.9). Genes: pgi (GRI42_02035, A0A844XW25)
  alpha-D-glucose 6-phosphate = beta-D-fructose 6-phosphate [RHEA:11816]

Sub-pathway: D-glyceraldehyde 3-phosphate from glycerone phosphate
Step 1 of 1: triose-phosphate isomerase (EC 5.3.1.1). Genes: tpiA (GRI42_04000, A0A844XY32)
  D-glyceraldehyde 3-phosphate = dihydroxyacetone phosphate [RHEA:18585]

Sub-pathway: pyruvate from D-glyceraldehyde 3-phosphate
Step 2 of 5: phosphoglycerate kinase (EC 2.7.2.3). Genes: pgk (GRI42_02455, A0A844XZ37)
  (2R)-3-phosphoglycerate + ATP = (2R)-3-phospho-glyceroyl phosphate + ADP [RHEA:14801]
Step 3 of 5: phosphoglycerate mutase (2,3-diphosphoglycerate-dependent) (EC 5.4.2.11); phosphoglycerate mutase (2,3-diphosphoglycerate-independent) (EC 5.4.2.12). Genes: gpmA (GRI42_11870, A0A844Y1U6)
  (2R)-2-phosphoglycerate = (2R)-3-phosphoglycerate [RHEA:15901]
Step 4 of 5: phosphopyruvate hydratase (EC 4.2.1.11). Genes: eno (GRI42_04715, A0A844XX54)
  (2R)-2-phosphoglycerate = phosphoenolpyruvate + H2O [RHEA:10164]
Step 5 of 5: pyruvate kinase (EC 2.7.1.40). Genes: pyk (GRI42_12795, A0A844Y2D7)
  pyruvate + ATP = phosphoenolpyruvate + ADP + H(+) [RHEA:18157]

Not placed at a step:
Other members. Genes: GRI42_02460 (A0A844XYH9)
